# RNA processing > pre-mRNA splicing > spliceosome assembly and disassembly

Organism: Quercus lobata
Source: MapMan bin assignment (PLAZA 5.0)

RNA processing > pre-mRNA splicing > spliceosome assembly and disassembly > RNA helicase activities (14):
EMB3011 LOC115963086 LOC115963510 LOC115969979 LOC115974718 LOC115974963 LOC115979066 LOC115984391 LOC115987025 QL05p028530 QL07p034890 QL10p013857 QL10p019292 QL93p0191_0033

RNA processing > pre-mRNA splicing > spliceosome assembly and disassembly > assembly factor (GEMIN2) (1):
- QL10p045440

RNA processing > pre-mRNA splicing > spliceosome assembly and disassembly > Intron-Lariat Spliceosome (ILS) complex (5):
- QL01p046262
- LOC115982105 (septin and tuftelin-interacting protein 1 homolog 1-like)
- LOC115971186 (RNA helicase family protein)
- QL03p066723
- QL03p062784

Identifier: 16.2.7
Parent bin: RNA processing > pre-mRNA splicing
Child terms with annotated genes: RNA processing > pre-mRNA splicing > spliceosome assembly and disassembly > RNA helicase activities (14); RNA processing > pre-mRNA splicing > spliceosome assembly and disassembly > assembly factor (GEMIN2) (1); RNA processing > pre-mRNA splicing > spliceosome assembly and disassembly > Intron-Lariat Spliceosome (ILS) complex (5)
